AGORA2 Bacteroides vulgatus PC510: O-glycan degradation
Organism: Bacteroides vulgatus PC510
16 reactions and 2 genes.

1. Beta-galactosidase, mucin-type O-glycans, extracellular, periplasmatic
   F1alpha + Water → Core 6 + D-Galactose  (periplasm)

2. N-acetylglucosaminidase, mucin-type O-glycans, extracellular, periplasmatic
   Core 6 + Water → Tn antigen + N-acetyl-D-glucosamine  (periplasm)

3. N-acetylgalactosaminidase, mucin-type O-glycans, extracellular, periplasmatic
   Tn antigen + Water → protein-linked serine or threonine residue (O-glycosylation site) + N-acetyl-D-galactosamine  (periplasm)

4. Beta-galactosidase, mucin-type O-glycans, extracellular, periplasmatic
   Core 8 + Water → Tn antigen + D-Galactose  (periplasm)

5. N-acetylgalactosaminidase, mucin-type O-glycans, extracellular, periplasmatic
   Core 5 + Water → Tn antigen + N-acetyl-D-galactosamine  (periplasm)

6. N-acetylgalactosaminidase, mucin-type O-glycans, extracellular, periplasmatic
   Core 7 + Water → Tn antigen + N-acetyl-D-galactosamine  (periplasm)

7. N-acetylglucosaminidase, mucin-type O-glycans, extracellular, periplasmatic
   GlcNAc-alpha-1,4-Core 2 + Water → N-acetyl-D-glucosamine + Core 2  (periplasm)

8. N-acetylglucosaminidase, mucin-type O-glycans, extracellular, periplasmatic
   Core 2 + Water → T antigen (core 1) + N-acetyl-D-glucosamine  (periplasm)

9. Beta-galactosidase, mucin-type O-glycans, extracellular, periplasmatic
   T antigen (core 1) + Water → Tn antigen + D-Galactose  (periplasm)

10. N-acetylglucosaminidase, mucin-type O-glycans, extracellular, periplasmatic
   GlcNAc-alpha-1,4-Core 1 + Water → T antigen (core 1) + N-acetyl-D-glucosamine  (periplasm)

11. N-acetylglucosaminidase, mucin-type O-glycans, extracellular, periplasmatic
   Core 4 + Water → N-acetyl-D-glucosamine + Core 3  (periplasm)

12. N-acetylglucosaminidase, mucin-type O-glycans, extracellular, periplasmatic
   Core 3 + Water → Tn antigen + N-acetyl-D-glucosamine  (periplasm)

13. Sialidase, Cytosol (Neu2)
   GT1b + Water → N-acetylneuraminate + GD1b  (cytosol)
   Genes: CUU_RS09405 or WP_005843100.1

14. Sialidase, mucin-type O-glycans, extracellular, periplasmatic
   Water + sialyl-Tn antigen → Tn antigen + N-acetylneuraminate  (periplasm)

15. Sialidase, mucin-type O-glycans, extracellular, periplasmatic
   disialyl-T antigen + Water → N-acetylneuraminate + sialyl-T antigen  (periplasm)

16. Sialidase, mucin-type O-glycans, extracellular, periplasmatic
   Water + sialyl-T antigen → T antigen (core 1) + N-acetylneuraminate  (periplasm)